IMP biosynthesis via de novo pathway in Pseudomonas syringae pv. pisi str. 1704B

Class: Purine metabolism. Proteins placed by automatic annotation (unreviewed entries).

Sub-pathway: IMP from 5-formamido-1-(5-phospho-D-ribosyl)imidazole-4-carboxamide
Step 1 of 1: IMP cyclohydrolase (EC 3.5.4.10); phosphoribosylaminoimidazolecarboxamide formyltransferase (EC 2.1.2.3). Genes: purH (PSYPI_06023, F3G4I7)
  IMP + H2O = 5-formamido-1-(5-phospho-D-ribosyl)imidazole-4-carboxamide [RHEA:18445]
  (6R)-10-formyltetrahydrofolate + 5-amino-1-(5-phospho-beta-D-ribosyl)imidazole-4-carboxamide = 5-formamido-1-(5-phospho-D-ribosyl)imidazole-4-carboxamide + (6S)-5,6,7,8-tetrahydrofolate [RHEA:22192]

Sub-pathway: N(1)-(5-phospho-D-ribosyl)glycinamide from 5-phospho-alpha-D-ribose 1-diphosphate
Step 1 of 2: amidophosphoribosyltransferase (EC 2.4.2.14). Genes: purF (PSYPI_27529, F3GFK9)
  5-phospho-beta-D-ribosylamine + L-glutamate + diphosphate = 5-phospho-alpha-D-ribose 1-diphosphate + L-glutamine + H2O [RHEA:14905]
Step 2 of 2: phosphoribosylamine--glycine ligase (EC 6.3.4.13). Genes: purD (PSYPI_06028, F3G4I8)
  5-phospho-beta-D-ribosylamine + glycine + ATP = N(1)-(5-phospho-beta-D-ribosyl)glycinamide + ADP + phosphate + H(+) [RHEA:17453]

Sub-pathway: N(2)-formyl-N(1)-(5-phospho-D-ribosyl)glycinamide from N(1)-(5-phospho-D-ribosyl)glycinamide (10-formyl THF route)
Step 1 of 1: phosphoribosylglycinamide formyltransferase 1 (EC 2.1.2.2). Genes: purN (PSYPI_18321, F3GAY5)
  N(1)-(5-phospho-beta-D-ribosyl)glycinamide + (6R)-10-formyltetrahydrofolate = N(2)-formyl-N(1)-(5-phospho-beta-D-ribosyl)glycinamide + (6S)-5,6,7,8-tetrahydrofolate + H(+) [RHEA:15053]

Sub-pathway: N(2)-formyl-N(1)-(5-phospho-D-ribosyl)glycinamide from N(1)-(5-phospho-D-ribosyl)glycinamide (formate route)
Step 1 of 1: phosphoribosylglycinamide formyltransferase 2 (EC 6.3.1.21). Genes: purT (PSYPI_00855, F3G1U5)
  N(1)-(5-phospho-beta-D-ribosyl)glycinamide + formate + ATP = N(2)-formyl-N(1)-(5-phospho-beta-D-ribosyl)glycinamide + ADP + phosphate + H(+) [RHEA:24829]

Sub-pathway: 5-amino-1-(5-phospho-D-ribosyl)imidazole from N(2)-formyl-N(1)-(5-phospho-D-ribosyl)glycinamide
Step 2 of 2: phosphoribosylformylglycinamidine cyclo-ligase (EC 6.3.3.1). Genes: purM (PSYPI_18326, F3GAY6)
  2-formamido-N(1)-(5-O-phospho-beta-D-ribosyl)acetamidine + ATP = 5-amino-1-(5-phospho-beta-D-ribosyl)imidazole + ADP + phosphate + H(+) [RHEA:23032]

Sub-pathway: 5-amino-1-(5-phospho-D-ribosyl)imidazole-4-carboxylate from 5-amino-1-(5-phospho-D-ribosyl)imidazole (N5-CAIR route)
Step 1 of 2: 5-(carboxyamino)imidazole ribonucleotide synthase (EC 6.3.4.18). Genes: purK (PSYPI_02792, F3G2V0)
  5-amino-1-(5-phospho-beta-D-ribosyl)imidazole + hydrogencarbonate + ATP = 5-carboxyamino-1-(5-phospho-D-ribosyl)imidazole + ADP + phosphate + 2 H(+) [RHEA:19317]
Step 2 of 2: 5-(carboxyamino)imidazole ribonucleotide mutase (EC 5.4.99.18). Genes: purE (PSYPI_02787, F3G2U9)
  5-carboxyamino-1-(5-phospho-D-ribosyl)imidazole + H(+) = 5-amino-1-(5-phospho-D-ribosyl)imidazole-4-carboxylate [RHEA:13193]

Sub-pathway: 5-amino-1-(5-phospho-D-ribosyl)imidazole-4-carboxamide from 5-amino-1-(5-phospho-D-ribosyl)imidazole-4-carboxylate
Step 1 of 2: phosphoribosylaminoimidazolesuccinocarboxamide synthase (EC 6.3.2.6). Genes: PSYPI_20428 (F3GC12), PSYPI_20433 (F3GC13)
  5-amino-1-(5-phospho-D-ribosyl)imidazole-4-carboxylate + L-aspartate + ATP = (2S)-2-[5-amino-1-(5-phospho-beta-D-ribosyl)imidazole-4-carboxamido]succinate + ADP + phosphate + 2 H(+) [RHEA:22628]
Step 2 of 2: adenylosuccinate lyase (EC 4.3.2.2). Genes: PSYPI_14268 (F3G8T2)
  N(6)-(1,2-dicarboxyethyl)-AMP = fumarate + AMP [RHEA:16853]
  (2S)-2-[5-amino-1-(5-phospho-beta-D-ribosyl)imidazole-4-carboxamido]succinate = 5-amino-1-(5-phospho-beta-D-ribosyl)imidazole-4-carboxamide + fumarate [RHEA:23920]

Sub-pathway: formate from 10-formyl-5,6,7,8-tetrahydrofolate
Step 1 of 1: formyltetrahydrofolate deformylase (EC 3.5.1.10). Genes: purU (PSYPI_04069, F3G3I3), purU (PSYPI_25234, F3GED9), purU (PSYPI_31813, F3GHU4)
  (6R)-10-formyltetrahydrofolate + H2O = (6S)-5,6,7,8-tetrahydrofolate + formate + H(+) [RHEA:19833]
